Pathway: Sulfur metabolism - Moraxella catarrhalis 25239
KEGG pathway mcat00920
Organism: Moraxella catarrhalis 25239 (Prokaryotes > Bacteria > other Gammaproteobacteria > Moraxella)
Derived from the reference map by orthology, which does not show that the pathway is active here.
Class: Metabolism > Energy metabolism

[Cysteine biosynthesis, serine => cysteine (module M00021, complete in this genome)]
Step 1: L-Serine => O-Acetyl-L-serine. L-Serine + Acetyl-CoA <=> O-Acetyl-L-serine + CoA (R00586, EC 2.3.1.30). Catalysed by serine O-acetyltransferase: cysE (MC25239_01152).
Step 2: O-Acetyl-L-serine + Hydrogen sulfide => L-Cysteine. O-Acetyl-L-serine + Hydrogen sulfide <=> L-Cysteine + Acetate (R00897, EC 2.5.1.47). Catalysed by cysteine synthase: cysK (MC25239_01747).

[Further reactions]
  Sulfate <=> Adenylyl sulfate. ATP + Sulfate <=> Diphosphate + Adenylyl sulfate (R00529, EC 2.7.7.4). Catalysed by sulfate adenylyltransferase subunit 1: cysNC (MC25239_00135); sulfate adenylyltransferase subunit 2: cysD (MC25239_00134).
  3'-Phosphoadenylyl sulfate => Sulfite. Thioredoxin + 3'-Phosphoadenylyl sulfate <=> Thioredoxin disulfide + Sulfite + Adenosine 3',5'-bisphosphate (R02021, EC 1.8.4.8). Catalysed by phosphoadenosine phosphosulfate reductase: cysH (MC25239_00133).
  Sulfite <=> Hydrogen sulfide. Hydrogen sulfide + 3 NADP+ + 3 H2O <=> Sulfite + 3 NADPH + 3 H+ (R00858, EC 1.8.1.2). Catalysed by sulfite reductase (NADPH) hemoprotein beta-component: sir (MC25239_01105).
  3-(Methylthio)propanoyl-CoA => 3-(Methylthio)acryloyl-CoA. 3-(Methylthio)propanoyl-CoA + Acceptor <=> 3-(Methylthio)acryloyl-CoA + Reduced acceptor (R11130, EC 1.3.99.41). Catalysed by 3-(methylsulfanyl)propanoyl-CoA dehydrogenase: MC25239_00255.
  O-Succinyl-L-homoserine + Hydrogen sulfide => Succinate + L-Homocysteine. O-Succinyl-L-homoserine + Hydrogen sulfide <=> L-Homocysteine + Succinate (R01288, EC 2.5.1.-). Catalysed by O-succinylhomoserine sulfhydrylase: metZ (MC25239_00901).
  L-Homoserine => O-Succinyl-L-homoserine. Succinyl-CoA + L-Homoserine <=> CoA + O-Succinyl-L-homoserine (R01777, EC 2.3.1.46). Catalysed by homoserine O-acetyltransferase/O-succinyltransferase: metX (MC25239_00508).

[Other genes on the map]
  cysP_1 (MC25239_00900): Thiosulfate-binding protein precursor [K02048]
  cysW_1 (MC25239_00989): Sulfate transport system permease protein CysW [K02046]
  cysW_2 (MC25239_00990): Sulfate transport system permease protein CysW [K02047]
  cysA (MC25239_00991): Sulfate/thiosulfate import ATP-binding protein CysA [K02045; EC 7.3.2.3]

[Modules complete in this genome]
  Cysteine biosynthesis, serine => cysteine (M00021)
